A KEGG organism pathway
Organism: Pleurodeles waltl (Iberian ribbed newt) (Eukaryotes > Animals > Amphibians > Caudata)
Derived from the reference map by orthology, which does not show that the pathway is active here.

Reactions
Lactosylceramide => Globotriaosylceramide. UDP-D-galactose + Lactosylceramide <=> UDP + Globotriaosylceramide (R05960, EC 2.4.1.228). Catalysed by lactosylceramide 4-alpha-galactosyltransferase: A4GALT (138287677).
Globotriaosylceramide => Lactosylceramide. H2O + Globotriaosylceramide <=> D-Galactose + Lactosylceramide (R05961, EC 3.2.1.22). Catalysed by alpha-galactosidase: GLA (138265624).
Globoside => Globotriaosylceramide. H2O + Globoside <=> N-Acetyl-D-galactosamine + Globotriaosylceramide (R05963, EC 3.2.1.52). Catalysed by hexosaminidase: HEXA (138283967), HEXB (138284753).
Globoside => Galactosylgloboside. UDP-D-galactose + Globoside <=> UDP + Galactosylgloboside (R05964, EC 2.4.1.-). Catalysed by beta-1,3-galactosyltransferase 5: B3GALT5 (138248730).
(Gal)4 (GalNAc)1 (Glc)1 (GlcNAc)1 (Cer)1 => (Gal)4 (GalNAc)1 (Glc)1 (GlcNAc)1 (LFuc)1 (Cer)1. GDP-L-fucose + G00103 <=> GDP + G00104 (R05904, EC 2.4.1.152). Catalysed by 4-galactosyl-N-acetylglucosaminide 3-alpha-L-fucosyltransferase: FUT9 (138296416).
Galactosylgloboside => Monosialylgalactosylgloboside. CMP-N-acetylneuraminate + Galactosylgloboside <=> CMP + Monosialylgalactosylgloboside (R05967, EC 2.4.3.2). Catalysed by beta-galactoside alpha-2,3-sialyltransferase (sialyltransferase 4A): ST3GAL1 (138282840); beta-galactoside alpha-2,3-sialyltransferase (sialyltransferase 4B): ST3GAL2 (138268124).
Monosialylgalactosylgloboside => V3(NeuAc)2-Gb5Cer. Monosialylgalactosylgloboside + CMP-N-acetylneuraminate <=> V3(NeuAc)2-Gb5Cer + CMP (R13175, EC 2.4.3.8). Catalysed by alpha-N-acetylneuraminate alpha-2,8-sialyltransferase (sialyltransferase 8A): ST8SIA1 (138287762).
Galactosylgloboside => Globo-H. GDP-L-fucose + Galactosylgloboside <=> GDP + Globo-H (R05968, EC 2.4.1.69). Catalysed by galactoside 2-L-fucosyltransferase 1/2: 138246276, 138246299.
Globo-H => Globo-A. Globo-H + UDP-N-acetyl-D-galactosamine <=> Globo-A + UDP (R13171, EC 2.4.1.40). Catalysed by histo-blood group ABO system transferase: 138246152, 138246162, 138293874.
Globo-H => Globo-B. Globo-H + UDP-D-galactose <=> Globo-B + UDP (R13172, EC 2.4.1.37). Catalysed by histo-blood group ABO system transferase: 138246152, 138246162, 138293874.
Forssman antigen => Globoside. H2O + Forssman antigen <=> N-Acetyl-D-galactosamine + Globoside (R05966, EC 3.2.1.49). Catalysed by alpha-N-acetylgalactosaminidase: 138261408, NAGA (138292521).
Globoside => IV4-alpha-Gal-Gb4Cer. UDP-D-galactose + Globoside <=> UDP + IV4-alpha-Gal-Gb4Cer (R11376, EC 2.4.1.228). Catalysed by lactosylceramide 4-alpha-galactosyltransferase: A4GALT.
NORint => NOR2 antigen. UDP-D-galactose + NORint <=> UDP + NOR2 antigen (R11377, EC 2.4.1.228). Catalysed by lactosylceramide 4-alpha-galactosyltransferase: A4GALT.

Name of this pathway: Glycosphingolipid biosynthesis - globo and isoglobo series - Pleurodeles waltl (Iberian ribbed newt)
KEGG pathway pwl00603
Class: Metabolism > Glycan biosynthesis and metabolism

Modules complete in this genome
Glycosphingolipid biosynthesis, globo-series, LacCer => Gb4Cer (M00068)
